Organism: Solanum tuberosum
Source: PlantRegMap
Method: promoter scan with the factor's binding motif, no further support

Genes with the motif in their promoter (152):
PGSC0003DMG400002005 PGSC0003DMG400001436 PGSC0003DMG400023913 PGSC0003DMG400026222 PGSC0003DMG400000049 PGSC0003DMG400031081 PGSC0003DMG400010791 PGSC0003DMG400007435 PGSC0003DMG400026998 PGSC0003DMG400013259 PGSC0003DMG400045416 PGSC0003DMG400008752 PGSC0003DMG400012189 PGSC0003DMG400019412 PGSC0003DMG401008890 PGSC0003DMG400042764 PGSC0003DMG400025480 PGSC0003DMG400034811 PGSC0003DMG400021247 PGSC0003DMG400036904 PGSC0003DMG400017519 PGSC0003DMG400028511 PGSC0003DMG400007154 PGSC0003DMG400036249 PGSC0003DMG400012115
PGSC0003DMG400016816 PGSC0003DMG400046892 34G PGSC0003DMG400035498 PGSC0003DMG400032549 PGSC0003DMG400012496 PGSC0003DMG400047246 PGSC0003DMG400029438 PGSC0003DMG400036084 PGSC0003DMG400001179 PGSC0003DMG400005849 PGSC0003DMG400023404 PGSC0003DMG400001353 PGSC0003DMG400037203 PGSC0003DMG400016798 PGSC0003DMG400044487 PGSC0003DMG400011754 PGSC0003DMG400009068 PGSC0003DMG400022281 PGSC0003DMG400030572 PGSC0003DMG402029824 PGSC0003DMG400000178 PGSC0003DMG400022320 PGSC0003DMG400018273 PGSC0003DMG400045141
PGSC0003DMG400034494 PGSC0003DMG400025143 PGSC0003DMG400000897 PGSC0003DMG400046699 PGSC0003DMG400010237 PGSC0003DMG400008674 PGSC0003DMG400040976 PGSC0003DMG400043854 PGSC0003DMG400011606 PGSC0003DMG400005205 PGSC0003DMG400004702 PGSC0003DMG400011216 PGSC0003DMG400025199 PGSC0003DMG400013851 PGSC0003DMG400013543 PGSC0003DMG400019266 PGSC0003DMG400030520 PGSC0003DMG400040193 PGSC0003DMG400043337 PGSC0003DMG400042030 PGSC0003DMG401001401 PGSC0003DMG400008994 PGSC0003DMG400010028 PGSC0003DMG400008842 PGSC0003DMG400027574
PGSC0003DMG400035275 PGSC0003DMG400040692 PGSC0003DMG400017572 PGSC0003DMG400012254 PGSC0003DMG402008890 PGSC0003DMG400019619 PGSC0003DMG400015340 PGSC0003DMG400040210 PGSC0003DMG400043966 PGSC0003DMG400030582 PGSC0003DMG400029453 PGSC0003DMG400042619 PGSC0003DMG403028564 PGSC0003DMG400046467 PGSC0003DMG400039017 PGSC0003DMG400026430 PGSC0003DMG400021253 PGSC0003DMG400042673 PGSC0003DMG400036227 PGSC0003DMG400030756 PGSC0003DMG400044334 PGSC0003DMG400002942 PGSC0003DMG400007720 PGSC0003DMG400022928 PGSC0003DMG400008511
PGSC0003DMG400027076 PGSC0003DMG400034436 PGSC0003DMG400016168 PGSC0003DMG400042170 PGSC0003DMG400007950 PGSC0003DMG400040563 PGSC0003DMG400006871 PGSC0003DMG400024942 PGSC0003DMG400025259 PGSC0003DMG400024758 PGSC0003DMG400005206 PGSC0003DMG400021011 PGSC0003DMG402027271 PGSC0003DMG400001764 PGSC0003DMG402002053 PGSC0003DMG400022829 PGSC0003DMG400021425 PGSC0003DMG401000201 PGSC0003DMG400006905 PGSC0003DMG400016777 PGSC0003DMG400028664 PGSC0003DMG400046714 PGSC0003DMG400025461 PGSC0003DMG400012273 PGSC0003DMG401004033
PGSC0003DMG400008882 PGSC0003DMG400039321 orf103 PGSC0003DMG401011526 PGSC0003DMG400000599 PGSC0003DMG400027301 PGSC0003DMG400004285 PGSC0003DMG400023525 PGSC0003DMG400036117 PGSC0003DMG400019626 PGSC0003DMG400011527 PGSC0003DMG400038756 TCTP PGSC0003DMG402012695 PGSC0003DMG400030865 PGSC0003DMG400032576 PGSC0003DMG400045304 PGSC0003DMG400023907 PGSC0003DMG400043453 PGSC0003DMG400008598 PGSC0003DMG400003000 PGSC0003DMG402008665 PGSC0003DMG400021628 PGSC0003DMG400032553 PGSC0003DMG400001351
PGSC0003DMG400005333 PGSC0003DMG400045564

Regulon: PGSC0003DMG400032817 targets
